Organism: Buphagus erythrorhynchus. Proteins placed by automatic annotation (unreviewed entries).

Other members. Genes: Ndst4 (BUPERY_R09096, A0A7L3H1E5), Ndst2 (BUPERY_R05706, A0A7L3HLV9)

Pathway: heparin biosynthesis (glycan metabolism) in Buphagus erythrorhynchus.
